Caprolactam degradation - Legionella spiritensis
KEGG pathway lss00930
Organism: Legionella spiritensis (Prokaryotes > Bacteria > other Gammaproteobacteria > Legionella)
The steps and any description are KEGG's general ones. This genome's genes are matched to them by orthology.
Class: Metabolism > Xenobiotics biodegradation and metabolism

Reactions:
- 5-Carboxy-2-pentenoyl-CoA => (3S)-3-Hydroxyadipyl-CoA. 5-Carboxy-2-pentenoyl-CoA + H2O <=> (3S)-3-Hydroxyadipyl-CoA (R06942, EC 4.2.1.17). Catalysed by 3-hydroxyacyl-CoA dehydrogenase / enoyl-CoA hydratase / 3-hydroxybutyryl-CoA epimerase: yfcX (NCTC12082_00375).
- (3S)-3-Hydroxyadipyl-CoA => 3-Oxoadipyl-CoA. (3S)-3-Hydroxyadipyl-CoA + NAD+ <=> 3-Oxoadipyl-CoA + NADH + H+ (R06941, EC 1.1.1.35). Catalysed by 3-hydroxyacyl-CoA dehydrogenase / enoyl-CoA hydratase / 3-hydroxybutyryl-CoA epimerase: yfcX.
- Cyclohexane => Cyclohexanol. Cyclohexane + Oxygen + NADH + H+ <=> Cyclohexanol + NAD+ + H2O (R06945, EC 1.14.15.3). Catalysed by alkane 1-monooxygenase: alkB2 (NCTC12082_02020).
